Organism: Homo sapiens

Components:
- MEIOC (Meiosis-specific coiled-coil domain-containing protein MEIOC, UniProt A2RUB1)
- ZNF550 (Zinc finger protein 550, UniProt Q7Z398)

hu.MAP: huMAP3_13069.1
Evidence: machine learning method evidence used in automatic assertion (ECO:0008004)

Complex: Predicted complex MEIOC-ZNF550
Complex Portal accession: CPX-24021